Ribosome biogenesis in eukaryotes - Nannospalax galili (Upper Galilee mountains blind mole rat)
KEGG pathway ngi03008
Organism: Nannospalax galili (Upper Galilee mountains blind mole rat) (Eukaryotes > Animals > Mammals > Rodents)
Derived from the reference map by orthology, which does not show that the pathway is active here.
Class: Genetic Information Processing > Translation

Ribosomes are the cellular factories responsible for making proteins. In eukaryotes, ribosome biogenesis involves the production and correct assembly of four rRNAs and about 80 ribosomal proteins. It requires hundreds of factors not present in the mature particle. In the absence of these proteins, ribosome biogenesis is stalled and cell growth is terminated even under optimal growth conditions. The primary pre-rRNA transcript is assembled into the 90S pre-ribosome, which contains both 40S and 60S assembly factors. Within this complex, the pre-rRNA is cleaved. pre-60S ribosomes are subjected to several sequential processing steps in the nucleoplasm involving numerous assembly intermediates before it is exported to the cytoplasm and matured into the 60S ribosomal subunit. The pre-40S ribosome is matured to the small ribosomal subunit in the cytoplasm by cleavage.

[Genes]
* Csnk2b (103724441): casein kinase 2 beta [K03115]
* Csnk2a2 (103735565): casein kinase 2 alpha 2 [K03097; EC 2.7.11.1]
* Csnk2a1 (103751629): casein kinase 2 alpha 1 [K03097; EC 2.7.11.1]
* Nol6 (103741585): nucleolar protein 6 [K14544]
* Rrp7a (103743447): ribosomal RNA processing 7 homolog A [K14545]
* Wdr43 (103744646): WD repeat domain 43 [K14546]
* Utp4 (103734791): UTP4, small subunit processome component [K14548]
* Utp15 (103738452): UTP15, small subunit processome component [K14549]
* Heatr1 (103746793): HEAT repeat containing 1 [K14550]
* Wdr75 (103736174): WD repeat domain 75 [K14552]
* Utp18 (103738407): UTP18, small subunit processome component [K14553]
* Wdr36 (103752282): WD repeat domain 36 [K14554]
* Tbl3 (103752442): transducin beta like 3 [K14555]
* Wdr3 (103733997): WD repeat domain 3 [K14556]
* Utp6 (103724512): UTP6, small subunit processome component [K14557]
* Pwp2 (103729349): PWP2 periodic tryptophan protein homolog (yeast) [K14558]
* Mphosph10 (103748073): M-phase phosphoprotein 10 [K14559]
* Imp3 (103743534): IMP3, U3 small nucleolar ribonucleoprotein [K14560]
* Imp4 (103744677): IMP4 homolog, U3 small nucleolar ribonucleoprotein [K14561]
* Tcof1 (103747081): treacle ribosome biogenesis factor 1 [K14562]
* Fbl (103750749): fibrillarin [K14563; EC 2.1.1.-]
* Fbll1 (103731737): rRNA/tRNA 2'-O-methyltransferase fibrillarin-like protein 1 [K14563; EC 2.1.1.-]
* Nop56 (103751136): NOP56 ribonucleoprotein [K14564]
* Nop58 (103736025): NOP58 ribonucleoprotein [K14565]
* Snu13 (103743470): SNU13 homolog, small nuclear ribonucleoprotein (U4/U6.U5) [K12845]
* Dkc1 (103741287): dyskerin pseudouridine synthase 1 [K11131; EC 5.4.99.-]
* Nhp2 (103729918): NHP2 ribonucleoprotein [K11129]
* Gar1 (103742408): GAR1 ribonucleoprotein [K11128]
* Nop10 (103740501): NOP10 ribonucleoprotein [K11130]
* Fcf1 (103747356): FCF1 rRNA-processing protein [K14566]
* Utp14a (103728752): UTP14A small subunit processome component [K14567]
* Drosha (103736220): drosha ribonuclease III [K03685; EC 3.1.26.3]
* Emg1 (103727489): EMG1, N1-specific pseudouridine methyltransferase [K14568; EC 2.1.1.260]
* Bms1 (103733807): BMS1, ribosome biogenesis factor [K14569]
* Nat10 (103749492): N-acetyltransferase 10 [K14521; EC 2.3.1.-]
* Rcl1 (103740980): RNA terminal phosphate cyclase like 1 [K11108]
* Pop1 (103732821): POP1 homolog, ribonuclease P/MRP subunit [K01164; EC 3.1.26.5]
* Rpp38 (103735181): ribonuclease P/MRP subunit p38 [K14523; EC 3.1.26.5]
* Pop4 (103740874): POP4 homolog, ribonuclease P/MRP subunit [K03538; EC 3.1.26.5]
* Pop5 (103740075): POP5 homolog, ribonuclease P/MRP subunit [K03537; EC 3.1.26.5]
* Rpp25 (103736884): ribonuclease P/MRP subunit p25 [K14525; EC 3.1.26.5]
* Rpp25l (103741567): ribonuclease P/MRP subunit p25 like [K14525; EC 3.1.26.5]
* Pop7 (103733507): POP7 homolog, ribonuclease P/MRP subunit [K14527; EC 3.1.26.5]
* Rpp30 (103747257): ribonuclease P/MRP subunit p30 [K03539; EC 3.1.26.5]
* Rpp40 (103732921): ribonuclease P/MRP subunit p40 [K14530; EC 3.1.26.5]
* Rexo1 (103737312): RNA exonuclease 1 homolog [K14570; EC 3.1.-.-]
* Rexo5 (103742757): putative RNA exonuclease NEF-sp [K14570; EC 3.1.-.-]
* 103745212: putative exonuclease GOR [K14570; EC 3.1.-.-]
* Rexo2 (103729029): RNA exonuclease 2 [K13288; EC 3.1.-.-]
* Xrn1 (103752522): 5'-3' exoribonuclease 1 [K12618; EC 3.1.13.-]
* Xrn2 (103740603): 5'-3' exoribonuclease 2 [K12619; EC 3.1.13.-]
* Gtpbp4 (103740666): GTP binding protein 4 [K06943]
* Gnl2 (103747690): G protein nucleolar 2 [K14537]
* Gnl3l (103738661): G protein nucleolar 3 like [K14538]
* Gnl3 (103749010): G protein nucleolar 3 [K14538]
* Nvl (103726251): nuclear VCP-like [K14571]
* Mdn1 (103751152): midasin AAA ATPase 1 [K14572]
* Rbm28 (103744566): RNA binding motif protein 28 [K14573]
* Nob1 (103734683): NIN1/PSMD8 binding protein 1 homolog [K11883]
* Ran (103750614): RAN, member RAS oncogene family [K07936]
* Xpo1 (103743249): exportin 1 [K14290]
* Nmd3 (103739746): NMD3 ribosome export adaptor [K07562]
* Nxf1 (103737663): nuclear RNA export factor 1 [K14284]
* Nxf3 (103733667): nuclear RNA export factor 3 [K14284]
* 103746221: nuclear RNA export factor 2-like [K14284]
* 103724746: nuclear RNA export factor 2-like [K14284]
* 103724751: nuclear RNA export factor 2-like [K14284]
* Nxt1 (103737360): nuclear transport factor 2 like export factor 1 [K14285]
* Nxt2 (103750025): nuclear transport factor 2 like export factor 2 [K14285]
* Eif6 (103740183): eukaryotic translation initiation factor 6 [K03264]
* Sbds (103738939): SBDS ribosome assembly guanine nucleotide exchange factor [K14574]
* Efl1 (103743217): elongation factor like GTPase 1 [K14536; EC 3.6.5.-]
* Lsg1 (103738862): large 60S subunit nuclear export GTPase 1 [K14539; EC 3.6.1.-]
* Afg2a (103746945): spermatogenesis associated 5 [K14575]
* Ak6 (103738724): adenylate kinase 6 [K18532; EC 2.7.4.3]
* Riok1 (103732909): RIO kinase 1 [K07178; EC 2.7.11.1]
* Riok2 (103732020): RIO kinase 2 [K07179; EC 2.7.11.1]

[Related pathways]
* Ribosome
